# Lipid metabolism > fatty acid biosynthesis > acetyl-CoA generation > plastidial pyruvate dehydrogenase complex > dihydrolipoamide acetyltransferase component E2

Organism: Anthoceros agrestis
Source: MapMan bin assignment (PLAZA 5.0)

Genes assigned to this bin (1):
- AagrBONN_evm.TU.Sc2ySwM_228.2557

Identifier: 5.1.2.2.2
Parent bin: Lipid metabolism > fatty acid biosynthesis > acetyl-CoA generation > plastidial pyruvate dehydrogenase complex
